MapMan bin: Solute transport > carrier-mediated transport > ZIP family > metal cation transporter (ZIP)
Species: Tripterygium wilfordii
Database: MapMan bin assignment (PLAZA 5.0)
Identifier: 24.2.11.1
Parent bin: Solute transport > carrier-mediated transport > ZIP family

Genes assigned to this bin (14):
TWI31G0168, TWI31G0379, TWI32G0334, TWI34G1351, TWI34G1502, TWI38G0641, TWI38G0901, TWI38G1072, TWI38G1482, TWI39G0581, TWI63G0155, TWI63G0255, TWI63G1820, TWI75G0757
